Organism: Flavobacterium urumqiense. Proteins placed by automatic annotation (unreviewed entries).

Sub-pathway: (S)-malate from isocitrate
Step 2 of 2: malate synthase (EC 2.3.3.9). Genes: SAMN04488130_101652 (A0A1H5TEI7)
  glyoxylate + acetyl-CoA + H2O = (S)-malate + CoA + H(+) [RHEA:18181]

Pathway: glyoxylate cycle (carbohydrate metabolism) in Flavobacterium urumqiense.
